Pathway: Teichoic acid biosynthesis - Cupriavidus pauculus
KEGG pathway cpau00552
Organism: Cupriavidus pauculus (Prokaryotes > Bacteria > Betaproteobacteria > Cupriavidus)
Derived from the reference map by orthology, which does not show that the pathway is active here.
Class: Metabolism > Glycan biosynthesis and metabolism

Reactions
- di-trans,poly-cis-Undecaprenyl diphosphate => di-trans,poly-cis-Undecaprenyl phosphate. di-trans,poly-cis-Undecaprenyl diphosphate + H2O <=> di-trans,poly-cis-Undecaprenyl phosphate + Orthophosphate (R05627, EC 3.6.1.27). Catalysed by undecaprenyl-diphosphatase: EHF44_09390.
- UDP-N-acetyl-alpha-D-glucosamine => UDP-2-acetamido-4-dehydro-2,6-dideoxyglucose. UDP-N-acetyl-alpha-D-glucosamine <=> UDP-2-acetamido-4-dehydro-2,6-dideoxyglucose + H2O (R10266, EC 4.2.1.135). Catalysed by UDP-N-acetylglucosamine 4,6-dehydratase: EHF44_09295.
